# Lipid metabolism > glycerolipid biosynthesis > phosphatidylcholine > choline homeostasis

Organism: Aquilegia oxysepala
Source: MapMan bin assignment (PLAZA 5.0)

Lipid metabolism > glycerolipid biosynthesis > phosphatidylcholine > choline homeostasis > phosphocholine phosphatase (21):
Aqoxy6G00196, Aqoxy7G01253, Aqoxy4G01754, Aqoxy3G02832, Aqoxy4G01075, Aqoxy7G01842, Aqoxy1G03748, Aqoxy7G01257, Aqoxy7G01241, Aqoxy7G01229, Aqoxy180s001, Aqoxy6G00195, Aqoxy7G01231, Aqoxy3G02659, Aqoxy7G03062, Aqoxy5G01215, Aqoxy4G01753, Aqoxy7G01254, Aqoxy7G01843, Aqoxy3G02653, Aqoxy5G01216

Lipid metabolism > glycerolipid biosynthesis > phosphatidylcholine > choline homeostasis > choline kinase (1):
Aqoxy6G00430

Identifier: 5.2.5.5
Parent bin: Lipid metabolism > glycerolipid biosynthesis > phosphatidylcholine
Child terms with annotated genes: Lipid metabolism > glycerolipid biosynthesis > phosphatidylcholine > choline homeostasis > phosphocholine phosphatase (21); Lipid metabolism > glycerolipid biosynthesis > phosphatidylcholine > choline homeostasis > choline kinase (1)
